L-kynurenine degradation in Umboniibacter marinipuniceus

Class: Amino-acid degradation. Proteins placed by automatic annotation (unreviewed entries).

Sub-pathway: L-alanine and anthranilate from L-kynurenine
Step 1 of 1: kynureninase (EC 3.7.1.3). Genes: kynU (DFR27_0491, A0A3M0ABK1)
  L-kynurenine + H2O = anthranilate + L-alanine + H(+) [RHEA:16813]
  3-hydroxy-L-kynurenine + H2O = 3-hydroxyanthranilate + L-alanine + H(+) [RHEA:25143]
